Organism: Schrenkiella parvula
Source: MapMan bin assignment (PLAZA 5.0)

Genes assigned to this bin (1):
- Sp4g17140

MapMan bin: Photosynthesis > photophosphorylation > photosystem I > assembly and maintenance > assembly factor (PSA2)
Identifier: 1.1.4.3.7
Parent bin: Photosynthesis > photophosphorylation > photosystem I > assembly and maintenance
